Isoleucine, leucine, valine biosynthesis in Candidatus Methylospira mobilis Shm1

Genome GCF_009498235.1 (Gammaproteobacteria); 9 of 11 orthologous groups present.

- IlvA, Threonine deaminase (COG1171; EC 4.3.1.19): F6R98_RS03200 (WP_153247737.1, 516 aa), F6R98_RS08735 (WP_153248692.1, 308 aa)
- IlvB, Acetolactate synthase large subunit (COG0028; EC 2.2.1.6): F6R98_RS00085 (WP_153247182.1, 552 aa), F6R98_RS01005 (WP_153250848.1, 601 aa), F6R98_RS11615 (WP_153249163.1, 106 aa), F6R98_RS15855 (WP_153249887.1, 576 aa)
- IlvH, Acetolactate synthase small subunit (COG0440; EC 2.2.1.6): F6R98_RS15850 (WP_153249886.1, 166 aa)
- IlvC, Ketol-acid reductoisomerase (COG0059; EC 1.1.1.86): F6R98_RS15845 (WP_153249885.1, 338 aa)
- IlvD, Dihydroxyacid dehydratase (COG0129; EC 4.2.1.9): F6R98_RS07885 (WP_153248541.1, 606 aa), F6R98_RS13075 (WP_153249409.1, 562 aa)
- LeuA, Isopropylmalate synthase (COG0119; EC 2.3.3.13): F6R98_RS03705 (WP_153247826.1, 390 aa), F6R98_RS15835 (WP_153249883.1, 514 aa), F6R98_RS16720 (WP_153250030.1, 563 aa)
- LeuD, 3-isopropylmalate dehydratase small subunit (COG0066; EC 4.2.1.33): F6R98_RS12465 (WP_153249303.1, 215 aa)
- IlvE, Branched-chain amino acid aminotransferase (COG0115; EC 2.6.1.42): F6R98_RS14150 (WP_194269949.1, 275 aa), F6R98_RS14280 (WP_153249616.1, 308 aa), F6R98_RS19655 (WP_153250520.1, 285 aa)
- AspB, Alanine aminotransferase (COG0436; EC 2.6.1.2): F6R98_RS06965 (WP_153248375.1, 386 aa), F6R98_RS09595 (WP_153248827.1, 394 aa), F6R98_RS11185 (WP_153249093.1, 394 aa), F6R98_RS16420 (WP_153249978.1, 398 aa)
Not found in this genome: LeuC (COG0065), TyrB (COG1448)
